Organism: Triticum aestivum
Source: MapMan bin assignment (PLAZA 5.0)

Subunit 1 (3):
- LOC123113199 (DNA-directed RNA polymerase IV subunit 1)
- LOC123038976 (DNA-directed RNA polymerase IV subunit 1)
- LOC123180590 (DNA-directed RNA polymerase IV subunit 1)

Subunit 2 (6):
- LOC123047174 (DNA-directed RNA polymerases IV and V subunit 2)
- LOC123054983 (DNA-directed RNA polymerases IV and V subunit 2)
- LOC123147607 (DNA-directed RNA polymerases IV and V subunit 2)
- LOC123160438 (DNA-directed RNA polymerases IV and V subunit 2)
- LOC123167411 (DNA-directed RNA polymerases IV and V subunit 2)
- LOC123190832 (DNA-directed RNA polymerases IV and V subunit 2)

MapMan bin: RNA biosynthesis > DNA-dependent RNA polymerase (Pol) complexes > Pol IV catalytic components
Identifier: 15.1.4
Parent bin: RNA biosynthesis > DNA-dependent RNA polymerase (Pol) complexes
Child terms with annotated genes: RNA biosynthesis > DNA-dependent RNA polymerase (Pol) complexes > Pol IV catalytic components > subunit 1 (3); RNA biosynthesis > DNA-dependent RNA polymerase (Pol) complexes > Pol IV catalytic components > subunit 2 (6)
